Pathway: Caprolactam degradation - Verrucosispora sp. NA02020
KEGG pathway ver00930
Organism: Verrucosispora sp. NA02020 (Prokaryotes > Bacteria > Actinomycetota > Micromonospora)
Genes are placed on KEGG's reference pathway by orthology. The organism may not use every step.
Class: Metabolism > Xenobiotics biodegradation and metabolism

[Reactions]
epsilon-Caprolactone => 6-Hydroxyhexanoic acid. epsilon-Caprolactone + H2O <=> 6-Hydroxyhexanoic acid (R03751, EC 3.1.1.17). Catalysed by gluconolactonase: HUT12_22185.
5-Carboxy-2-pentenoyl-CoA => (3S)-3-Hydroxyadipyl-CoA. 5-Carboxy-2-pentenoyl-CoA + H2O <=> (3S)-3-Hydroxyadipyl-CoA (R06942, EC 4.2.1.17). Catalysed by enoyl-CoA hydratase: HUT12_07275.
